Organism: Zoysia japonica ssp. nagirizaki
Source: MapMan bin assignment (PLAZA 5.0)

Histone (13):
Zjn_sc00014.1.g02450.1.sm.mk, Zjn_sc00001.1.g07640.1.am.mk, Zjn_sc00003.1.g11520.1.sm.mk, Zjn_sc00050.1.g01000.1.sm.mk, Zjn_sc00003.1.g04580.1.am.mk, Zjn_sc00008.1.g12040.1.am.mk, Zjn_sc00038.1.g01330.1.am.mk, Zjn_sc00014.1.g03800.1.sm.mkhc, Zjn_sc00001.1.g07630.1.sm.mk, Zjn_sc00113.1.g00640.1.sm.mk, Zjn_sc00013.1.g04010.1.sm.mkhc, Zjn_sc00002.1.g13680.1.sm.mk, Zjn_sc00012.1.g06420.1.sm.mkhc

Histone (11):
Zjn_sc00003.1.g04590.1.am.mk, Zjn_sc00005.1.g05680.1.sm.mk, Zjn_sc00007.1.g07220.1.am.mk, Zjn_sc00009.1.g07140.1.am.mk, Zjn_sc00011.1.g04620.1.am.mk, Zjn_sc00015.1.g04630.1.sm.mk, Zjn_sc00022.1.g03690.1.sm.mk, Zjn_sc00040.1.g04760.1.am.mk, Zjn_sc00084.1.g00040.1.sm.mk, Zjn_sc00106.1.g00310.1.sm.mk, Zjn_sc00592.1.g00010.1.am.mk

Histone (10):
Zjn_sc00009.1.g05380.1.sm.mk, Zjn_sc00012.1.g05290.1.sm.mk, Zjn_sc00017.1.g03710.1.am.mk, Zjn_sc00034.1.g05930.1.sm.mk, Zjn_sc00049.1.g01110.1.sm.mk, Zjn_sc00058.1.g03010.1.am.mk, Zjn_sc00067.1.g02180.1.sm.mkhc, Zjn_sc00141.1.g00080.1.sm.mkhc, Zjn_sc00153.1.g00340.1.sm.mkhc, Zjn_sc00952.1.g00020.1.am.mk

Histone (11):
Zjn_sc00040.1.g04490.1.sm.mk, Zjn_sc00018.1.g04840.1.am.mk, Zjn_sc00053.1.g00830.1.am.mk, Zjn_sc00002.1.g04910.1.sm.mk, Zjn_sc00102.1.g01010.1.sm.mk, Zjn_sc00041.1.g02210.1.sm.mk, Zjn_sc00165.1.g00130.1.am.mk, Zjn_sc00009.1.g07420.1.am.mk, Zjn_sc00004.1.g08250.1.sm.mk, Zjn_sc00003.1.g03480.1.sm.mk, Zjn_sc00023.1.g01240.1.am.mk

MapMan bin: Chromatin organisation > chromatin structure > DNA wrapping
Identifier: 12.1.1
Parent bin: Chromatin organisation > chromatin structure
Child terms with annotated genes: Chromatin organisation > chromatin structure > DNA wrapping > histone (H2A) (13); Chromatin organisation > chromatin structure > DNA wrapping > histone (H2B) (11); Chromatin organisation > chromatin structure > DNA wrapping > histone (H3) (10); Chromatin organisation > chromatin structure > DNA wrapping > histone (H4) (11)
